Exchange and demand reactions in synthetic bacterium JCVI-Syn3A
Subsystem of mmsyn_V5_bmb_sw_exnh3 (BeeAnka/EFMlrs), a genome-scale metabolic model of synthetic bacterium JCVI-Syn3A. It holds 78 reactions.

Boundary reactions, cytosol, leaves the system: Biomass: total.
Boundary reactions, extracellular space, leaves the system: L-Lactate; Pyruvate; Acetate; CO2; H+; H2O; Acetaldehyde; Formate.
Boundary reactions, extracellular space, enters the system: Adenine; Tetra-L-arginine; Tetra-L-aspartate; Tetra-L-glutamate; Tetra-glycine; Tetra-L-isoleucine; Tetra-L-alanine; Tetra-L-asparagine; Tetra-L-leucine; Tetra-L-glutamine; Tetra-L-histidine; Tetra-L-lysine; Tetra-L-proline; Tetra-L-phenylalanine; Tetra-L-threonine; Tetra-L-tryptophan; Tetra-L-tyrosine; Tetra-L-valine; Tetra-L-serine; Tetra-L-methionine; Glycine; L-Alanine; L-Arginine; L-Asparagine; L-Aspartate; L-Cysteine; L-Glutamate; L-Glutamine; L-Histidine; L-Isoleucine; L-Leucine; L-Lysine; L-Methionine; L-Phenylalanine; L-Proline; L-Serine; L-Threonine; L-Tryptophan; L-Tyrosine; L-Valine; Deoxycytidine; fatty acid; 5-formyltetrahydrofolate; D-Glucose; Glycerol; Guanine; Nicotinate; Phosphate; O2; riboflavin; Uracil; Deoxyuridine; Thymidine; Adenosine; Deoxyadenosine; Guanosine; Deoxyguanosine; CoA; pyridoxal phosphate; thiamin diphosphate; cholesterol; triacylglycerol; Sodium; Potassium; Magnesium; Calcium; Chloride; spermine.
Boundary reactions, extracellular space, both ways: NH3.